A KEGG organism pathway
Organism: Citrus x clementina (clementine) (Eukaryotes > Plants > Eudicots > Rue family)
Derived from the reference map by orthology, which does not show that the pathway is active here.

Reaction sequence 1:
1) Geranylgeranyl diphosphate <=> ent-Copalyl diphosphate (R02068, EC 5.5.1.13). Catalysed by ent-copalyl diphosphate synthase: CICLE_v10023706mg, CICLE_v10018875mg.
2) ent-Copalyl diphosphate => ent-Kaurene. ent-Copalyl diphosphate <=> ent-Kaurene + Diphosphate (R05092, EC 4.2.3.19). Catalysed by ent-kaurene synthase: CICLE_v10006575mg.
3) ent-Kaurene => Kaur-16-en-18-ol. ent-Kaurene + [Reduced NADPH---hemoprotein reductase] + Oxygen <=> Kaur-16-en-18-ol + [Oxidized NADPH---hemoprotein reductase] + H2O (R06291, EC 1.14.14.86). Catalysed by ent-kaurene oxidase: CICLE_v10000884mg, CICLE_v10000902mg, CICLE_v10001179mg.
4) Kaur-16-en-18-ol => Kaur-16-en-18-al. Kaur-16-en-18-ol + [Reduced NADPH---hemoprotein reductase] + Oxygen <=> Kaur-16-en-18-al + [Oxidized NADPH---hemoprotein reductase] + 2 H2O (R06292, EC 1.14.14.86). Catalysed by ent-kaurene oxidase: CICLE_v10000884mg, CICLE_v10000902mg, CICLE_v10001179mg.
5) Kaur-16-en-18-al => Kaur-16-en-18-oic acid. Kaur-16-en-18-al + [Reduced NADPH---hemoprotein reductase] + Oxygen <=> Kaur-16-en-18-oic acid + [Oxidized NADPH---hemoprotein reductase] + H2O (R06293, EC 1.14.14.86). Catalysed by ent-kaurene oxidase: CICLE_v10000884mg, CICLE_v10000902mg, CICLE_v10001179mg.
6) Kaur-16-en-18-oic acid => ent-7alpha-Hydroxykaur-16-en-19-oic acid. Kaur-16-en-18-oic acid + [Reduced NADPH---hemoprotein reductase] + Oxygen <=> ent-7alpha-Hydroxykaur-16-en-19-oic acid + [Oxidized NADPH---hemoprotein reductase] + H2O (R06294, EC 1.14.14.107). Catalysed by ent-kaurenoic acid monooxygenase: CICLE_v10019986mg, CICLE_v10031341mg, CICLE_v10031862mg.
7) ent-7alpha-Hydroxykaur-16-en-19-oic acid => Gibberellin A12 aldehyde. ent-7alpha-Hydroxykaur-16-en-19-oic acid + [Reduced NADPH---hemoprotein reductase] + Oxygen <=> Gibberellin A12 aldehyde + [Oxidized NADPH---hemoprotein reductase] + 2 H2O (R06295, EC 1.14.14.107). Catalysed by ent-kaurenoic acid monooxygenase: CICLE_v10019986mg, CICLE_v10031341mg, CICLE_v10031862mg.
8) Gibberellin A12 aldehyde => Gibberellin A12. Gibberellin A12 aldehyde + [Reduced NADPH---hemoprotein reductase] + Oxygen <=> Gibberellin A12 + [Oxidized NADPH---hemoprotein reductase] + H2O (R06297, EC 1.14.14.107). Catalysed by ent-kaurenoic acid monooxygenase: CICLE_v10019986mg, CICLE_v10031341mg, CICLE_v10031862mg.

Reaction sequence 2:
1) Gibberellin A12 => Gibberellin A15 open lactone. Gibberellin A12 + 2-Oxoglutarate + Oxygen <=> Gibberellin A15 open lactone + Succinate + CO2 (R06322, EC 1.14.11.12). Catalysed by gibberellin-44 dioxygenase: CICLE_v10005157mg, CICLE_v10020694mg, CICLE_v10003376mg.
2) Gibberellin A15 open lactone => Gibberellin A24. Gibberellin A15 open lactone + 2-Oxoglutarate + Oxygen <=> Gibberellin A24 + Succinate + CO2 + H2O (R06323, EC 1.14.11.12). Catalysed by gibberellin-44 dioxygenase: CICLE_v10005157mg, CICLE_v10020694mg, CICLE_v10003376mg.
3) Gibberellin A24 => Gibberellin A9. Gibberellin A24 <=> Gibberellin A9 + CO2 (R06326, EC 1.14.11.12). Catalysed by gibberellin-44 dioxygenase: CICLE_v10005157mg, CICLE_v10020694mg, CICLE_v10003376mg.
4) Gibberellin A9 => Gibberellin A4. Gibberellin A9 + 2-Oxoglutarate + Oxygen <=> Gibberellin A4 + Succinate + CO2 (R06336, EC 1.14.11.15). Catalysed by gibberellin 3beta-dioxygenase: CICLE_v10010731mg, CICLE_v10010629mg, CICLE_v10027153mg, CICLE_v10027361mg.
5) New starting compound: Gibberellin A53 => Gibberellin A44 diacid. Gibberellin A53 + 2-Oxoglutarate + Oxygen <=> Gibberellin A44 diacid + Succinate + CO2 (R05097, EC 1.14.11.12). Catalysed by gibberellin-44 dioxygenase: CICLE_v10005157mg, CICLE_v10020694mg, CICLE_v10003376mg.
6) Gibberellin A44 diacid => Gibberellin A19. Gibberellin A44 diacid + 2-Oxoglutarate + Oxygen <=> Gibberellin A19 + Succinate + CO2 + H2O (R03806, EC 1.14.11.12). Catalysed by gibberellin-44 dioxygenase: CICLE_v10005157mg, CICLE_v10020694mg, CICLE_v10003376mg.
7) Gibberellin A19 => Gibberellin A20. Gibberellin A19 + 2 2-Oxoglutarate + 2 Oxygen <=> Gibberellin A20 + 3 CO2 + 2 Succinate + H2O (R03807, EC 1.14.11.12). Catalysed by gibberellin-44 dioxygenase: CICLE_v10005157mg, CICLE_v10020694mg, CICLE_v10003376mg.
8) Gibberellin A20 => Gibberellin A1. Gibberellin A20 + 2-Oxoglutarate + Oxygen <=> Gibberellin A1 + Succinate + CO2 (R03009, EC 1.14.11.15). Catalysed by gibberellin 3beta-dioxygenase: CICLE_v10010731mg, CICLE_v10010629mg, CICLE_v10027153mg, CICLE_v10027361mg.

Further reactions:
  Geranylgeranyl diphosphate <=> (E,E)-Geranyllinalool. Geranylgeranyl diphosphate + H2O <=> (E,E)-Geranyllinalool + Diphosphate (R10533, EC 4.2.3.144). Catalysed by geranyllinalool synthase: CICLE_v10014262mg.
  (E,E)-Geranyllinalool <=> (E,E)-4,8,12-Trimethyltrideca-1,3,7,11-tetraene. (E,E)-Geranyllinalool + [Reduced NADPH---hemoprotein reductase] + Oxygen <=> (E,E)-4,8,12-Trimethyltrideca-1,3,7,11-tetraene + But-3-en-2-one + [Oxidized NADPH---hemoprotein reductase] + 2 H2O (R10562, EC 1.14.14.58). Catalysed by trimethyltridecatetraene/dimethylnonatriene synthase: CICLE_v10019727mg, CICLE_v10019706mg.
  ent-7alpha-Hydroxykaur-16-en-19-oic acid => 6beta,7beta-Dihydroxykaurenoic acid. ent-7alpha-Hydroxykaur-16-en-19-oic acid + [Reduced NADPH---hemoprotein reductase] + Oxygen <=> 6beta,7beta-Dihydroxykaurenoic acid + [Oxidized NADPH---hemoprotein reductase] + H2O (R06296, EC 1.14.14.107). Catalysed by ent-kaurenoic acid monooxygenase: CICLE_v10019986mg, CICLE_v10031341mg, CICLE_v10031862mg.
  Gibberellin A4 => Gibberellin A34. Gibberellin A4 + 2-Oxoglutarate + Oxygen <=> Gibberellin A34 + Succinate + CO2 (R06338, EC 1.14.11.13). Catalysed by gibberellin 2beta-dioxygenase: CICLE_v10005385mg, CICLE_v10021090mg, CICLE_v10015817mg, CICLE_v10024433mg, CICLE_v10008874mg, CICLE_v10031986mg, CICLE_v10015702mg, CICLE_v10028928mg, CICLE_v10010362mg.
  Gibberellin A34 <=> Gibberellin A34-catabolite (R06342, EC 1.14.11.13). Catalysed by gibberellin 2beta-dioxygenase: CICLE_v10005385mg, CICLE_v10021090mg, CICLE_v10015817mg, CICLE_v10024433mg, CICLE_v10008874mg, CICLE_v10031986mg, CICLE_v10015702mg, CICLE_v10028928mg, CICLE_v10010362mg.
  Gibberellin A1 => Gibberellin A8. Gibberellin A1 + 2-Oxoglutarate + Oxygen <=> Gibberellin A8 + Succinate + CO2 (R03008, EC 1.14.11.13). Catalysed by gibberellin 2beta-dioxygenase: CICLE_v10005385mg, CICLE_v10021090mg, CICLE_v10015817mg, CICLE_v10024433mg, CICLE_v10008874mg, CICLE_v10031986mg, CICLE_v10015702mg, CICLE_v10028928mg, CICLE_v10010362mg.
  Gibberellin A8 <=> Gibberellin A8-catabolite (R06345, EC 1.14.11.13). Catalysed by gibberellin 2beta-dioxygenase: CICLE_v10005385mg, CICLE_v10021090mg, CICLE_v10015817mg, CICLE_v10024433mg, CICLE_v10008874mg, CICLE_v10031986mg, CICLE_v10015702mg, CICLE_v10028928mg, CICLE_v10010362mg.
  Gibberellin A20 => Gibberellin A29. Gibberellin A20 + 2-Oxoglutarate + Oxygen <=> Gibberellin A29 + Succinate + CO2 (R03809, EC 1.14.11.13). Catalysed by gibberellin 2beta-dioxygenase: CICLE_v10005385mg, CICLE_v10021090mg, CICLE_v10015817mg, CICLE_v10024433mg, CICLE_v10008874mg, CICLE_v10031986mg, CICLE_v10015702mg, CICLE_v10028928mg, CICLE_v10010362mg.
  Gibberellin A29 <=> Gibberellin A29-catabolite (R06344, EC 1.14.11.13). Catalysed by gibberellin 2beta-dioxygenase: CICLE_v10005385mg, CICLE_v10021090mg, CICLE_v10015817mg, CICLE_v10024433mg, CICLE_v10008874mg, CICLE_v10031986mg, CICLE_v10015702mg, CICLE_v10028928mg, CICLE_v10010362mg.
  Gibberellin A9 => Gibberellin A51. Gibberellin A9 + 2-Oxoglutarate + Oxygen <=> Gibberellin A51 + Succinate + CO2 (R06337, EC 1.14.11.13). Catalysed by gibberellin 2beta-dioxygenase: CICLE_v10005385mg, CICLE_v10021090mg, CICLE_v10015817mg, CICLE_v10024433mg, CICLE_v10008874mg, CICLE_v10031986mg, CICLE_v10015702mg, CICLE_v10028928mg, CICLE_v10010362mg.
  Gibberellin A51 <=> Gibberellin A51-catabolite (R06343, EC 1.14.11.13). Catalysed by gibberellin 2beta-dioxygenase: CICLE_v10005385mg, CICLE_v10021090mg, CICLE_v10015817mg, CICLE_v10024433mg, CICLE_v10008874mg, CICLE_v10031986mg, CICLE_v10015702mg, CICLE_v10028928mg, CICLE_v10010362mg.

The pathway described above: Diterpenoid biosynthesis - Citrus x clementina (clementine)
KEGG pathway cic00904
Class: Metabolism > Metabolism of terpenoids and polyketides

Modules complete in this genome:
  Gibberellin A12 biosynthesis, plants, GAPP => GA12 (M00927)
  Gibberellin A4/A1 biosynthesis, plants, GA12/GA53 => GA4/GA1 (M00928)
